XMP biosynthesis via salvage pathway in Algicella marina

Class: Purine metabolism. Proteins placed by automatic annotation (unreviewed entries).

Sub-pathway: XMP from xanthine
Step 1 of 1: xanthine phosphoribosyltransferase (EC 2.4.2.22); hypoxanthine phosphoribosyltransferase (EC 2.4.2.8). Genes: gpt (GO499_07090, A0A6P1SX05)
  XMP + diphosphate = xanthine + 5-phospho-alpha-D-ribose 1-diphosphate [RHEA:10800]
  IMP + diphosphate = hypoxanthine + 5-phospho-alpha-D-ribose 1-diphosphate [RHEA:17973]
  GMP + diphosphate = guanine + 5-phospho-alpha-D-ribose 1-diphosphate [RHEA:25424]
